Polycomb repressive complex - Cucurbita pepo subsp. pepo (vegetable marrow)
KEGG pathway cpep03083
Organism: Cucurbita pepo subsp. pepo (vegetable marrow) (Eukaryotes > Plants > Eudicots > Cucumber family)
Projected from a reference pathway through KEGG orthologs, so not all of it need apply to this organism.
Class: Genetic Information Processing > Chromosome

Genes:
- SWN (111788624): histone-lysine N-methyltransferase EZA1 isoform X1 [K11430; EC 2.1.1.356]
- FIE (111796629): polycomb group protein FIE2 [K11462]
- NFC5 (111780728): WD-40 repeat-containing protein MSI4 [K10752]
- MSI1 (111800901): WD-40 repeat-containing protein MSI1 [K10752]
- 111792921: WD-40 repeat-containing protein MSI4-like [K10752]
- 111811574: WD-40 repeat-containing protein MSI2-like [K10752]
- 111791319: WD-40 repeat-containing protein MSI1-like [K10752]
- 111792457: WD-40 repeat-containing protein MSI2-like [K10752]
- SPY (111781488): probable UDP-N-acetylglucosamine--peptide N-acetylglucosaminyltransferase SPINDLY [K09667; EC 2.4.1.255]
- 111779893: probable UDP-N-acetylglucosamine--peptide N-acetylglucosaminyltransferase SEC [K09667; EC 2.4.1.255]
- SEC (111793259): probable UDP-N-acetylglucosamine--peptide N-acetylglucosaminyltransferase SEC isoform X1 [K09667; EC 2.4.1.255]
- 111803489: probable UDP-N-acetylglucosamine--peptide N-acetylglucosaminyltransferase SPINDLY [K09667; EC 2.4.1.255]
- 111781187: putative E3 ubiquitin-protein ligase RING1a isoform X1 [K10695; EC 2.3.2.27]
- 111782558: putative E3 ubiquitin-protein ligase RING1a [K10695; EC 2.3.2.27]
- 111777695: putative E3 ubiquitin-protein ligase RING1b isoform X1 [K10695; EC 2.3.2.27]
- 111803482: putative E3 ubiquitin-protein ligase RING1a isoform X1 [K10695; EC 2.3.2.27]
- 111794677: putative E3 ubiquitin-protein ligase RING1a [K10695; EC 2.3.2.27]
- 111781400: ubiquitin-conjugating enzyme E2 28-like [K06689; EC 2.3.2.23]
- 111785787: ubiquitin-conjugating enzyme E2 5B-like [K06689; EC 2.3.2.23]
- 111778197: ubiquitin-conjugating enzyme E2 E3-like [K06689; EC 2.3.2.23]
- 111777249: ubiquitin-conjugating enzyme E2 28 isoform X1 [K06689; EC 2.3.2.23]
- 111796092: ubiquitin-conjugating enzyme E2-17 kDa [K06689; EC 2.3.2.23]
- 111808458: ubiquitin-conjugating enzyme E2-17 kDa-like [K06689; EC 2.3.2.23]
- 111796218: ubiquitin-conjugating enzyme E2 10 [K06689; EC 2.3.2.23]
- 111810029: ubiquitin-conjugating enzyme E2 10 [K06689; EC 2.3.2.23]
- 111811198: ubiquitin-conjugating enzyme E2 5B-like [K06689; EC 2.3.2.23]
- 111803188: ubiquitin-conjugating enzyme E2 28-like [K06689; EC 2.3.2.23]
- 111792524: ubiquitin-conjugating enzyme E2-17 kDa-like [K06689; EC 2.3.2.23]
- 111790196: ubiquitin-conjugating enzyme E2-17 kDa-like [K06689; EC 2.3.2.23]
- 111795621: ubiquitin-conjugating enzyme E2-17 kDa-like [K06689; EC 2.3.2.23]
- 111801538: ubiquitin-conjugating enzyme E2 10 [K06689; EC 2.3.2.23]
- 111797088: ubiquitin-conjugating enzyme E2 28-like [K06689; EC 2.3.2.23]
- 111786456: ubiquitin carboxyl-terminal hydrolase 2-like [K11844; EC 3.4.19.12]
- 111799923: ubiquitin carboxyl-terminal hydrolase 2-like [K11844; EC 3.4.19.12]
- 111790918: ubiquitin carboxyl-terminal hydrolase 2 [K11844; EC 3.4.19.12]
- 111792520: SKP1-like protein 1A [K03094]
- 111800429: SKP1-like protein 1A [K03094]
- 111805910: SKP1-like protein 1B [K03094]
- 111808229: S-phase kinase-associated protein 1-like [K03094]
- 111810924: SKP1-like protein 1A [K03094]
- 111799070: SKP1-like protein 1B [K03094]
- 111777199: ubiquitin carboxyl-terminal hydrolase 12-like [K11838; EC 3.4.19.12]
- 111795738: ubiquitin carboxyl-terminal hydrolase 13-like isoform X1 [K11838; EC 3.4.19.12]
- 111791702: ubiquitin carboxyl-terminal hydrolase 12-like [K11838; EC 3.4.19.12]
- 111800769: ubiquitin carboxyl-terminal hydrolase 12 [K11838; EC 3.4.19.12]
- 111778867: putative casein kinase II subunit beta-4 isoform X1 [K03115]
- 111811866: casein kinase II subunit beta-1-like isoform X1 [K03115]
- 111806835: putative casein kinase II subunit beta-4 isoform X1 [K03115]
- 111795420: casein kinase II subunit beta-2-like isoform X1 [K03115]
- TTG1 (111809678): protein TRANSPARENT TESTA GLABRA 1 [K11805]
- 111791837: WD repeat-containing protein LWD1-like [K11805]
- 111792671: WD repeat-containing protein LWD1 isoform X1 [K11805]
- 111793904: uncharacterized protein LOC111793904 [K14827]
- 111809811: histone acetyltransferase HAC1-like isoform X1 [K04498; EC 2.3.1.48]
- 111799963: histone acetyltransferase HAC1-like [K04498; EC 2.3.1.48]
- 111797485: transcription factor-like protein DPB isoform X1 [K04683]
- 111810889: transcription factor-like protein DPB [K04683]
- WDR5B (111778778): COMPASS-like H3K4 histone methylase component WDR5B [K14963]
- WDR5A (111803844): COMPASS-like H3K4 histone methylase component WDR5A [K14963]
- 111779825: histone deacetylase 6-like [K06067; EC 3.5.1.98]
- 111777450: histone deacetylase 19-like [K06067; EC 3.5.1.98]
- 111777733: histone deacetylase 9-like isoform X1 [K06067; EC 3.5.1.98]
- HD1 (111794330): histone deacetylase 19-like isoform X1 [K06067; EC 3.5.1.98]
- 111795883: histone deacetylase 9 isoform X1 [K06067; EC 3.5.1.98]
- 111793206: histone deacetylase 6-like [K06067; EC 3.5.1.98]
